Organism: Chitinimonas arctica. Proteins placed by automatic annotation (unreviewed entries).

Sub-pathway: prephenate from chorismate
Step 1 of 1: chorismate mutase (EC 5.4.99.5); prephenate dehydratase (EC 4.2.1.51). Genes: pheA (FNU76_17805, A0A516SIR1)
  chorismate = prephenate [RHEA:13897]
  prephenate + H(+) = 3-phenylpyruvate + CO2 + H2O [RHEA:21648]

Pathway: prephenate biosynthesis (metabolic intermediate biosynthesis) in Chitinimonas arctica.
